Sulfur metabolism in Virgibacillus doumboii
Subsystem of 2697503.3 (emmamglass/ProbioticsAndWomensHealth), a genome-scale metabolic model of Virgibacillus doumboii. It holds 6 reactions and 11 genes.
The model file names no subsystems; reactions are grouped by the subsystem or pathway that their identifiers have in BiGG, VMH, KEGG or MetaCyc, so a group may be only a fragment of its pathway.
Gene identifiers with a prefix, such as ocn:CUC15_07025, appear to be sequence matches in KEGG and can belong to other species.

1. L-Homocysteine Hydrogen-Sulfide-Lyase (Deaminating; 2-Oxobutanoate-Forming) (rxn00949_c), EC 4.4.1.2
   H2O + Homocysteine -> NH3 + H+ + 2-Oxobutyrate + H2S  (cytosol)
   Genes: ocn:CUC15_07025

2. thiosulfate:cyanide sulfurtranserase (rxn01416_c), EC 2.8.1.1
   HCN + H2S2O3 <-> Thiocyanate + H+ + Sulfite  (cytosol)
   Genes: lao:AOX59_11855 or hwa:HQ_2288A

3. Phosphoadenylyl-Sulfate Reductase (Thioredoxin) (rxn33736_c), EC 1.8.4.8
   3-phosphoadenylylsulfate + trdrd <-> Adenosine 3-5-bisphosphate + H+ + Sulfite + trdox  (cytosol)
   Genes: aqt:FN924_04665

4. alkanesulfonate, reduced-FMN:oxygen oxidoreductase (rxn07204_c), EC 1.14.14.5
   Alkanesulfonate + O2 + FMNH2 <-> H2O + FMN + Sulfite + RCHO  (cytosol)
   Genes: lao:AOX59_16365 or bcir:C2I06_23870 or vpn:A21D_03955 or pam:PANA_1376

5. 3'-Phospho-5'-Adenylyl Sulfate 3'-Phosphohydrolase (rxn33222_c), EC 3.1.3.7
   H2O + 3-phosphoadenylylsulfate -> Phosphate + APS  (cytosol)
   Genes: lao:AOX59_06860 or pola:BXQ17_04400 or lao:AOX59_16935

6. rxn40040_c
   5 H2O + 8 Cytochrome c3+ + H2S2O3 <-> 2 Sulfate + 11 H+ + 8 Cytochrome c2+  (cytosol)

Genes: ocn:CUC15_07025, lao:AOX59_11855, hwa:HQ_2288A, lao:AOX59_06860, pola:BXQ17_04400, lao:AOX59_16935, aqt:FN924_04665, lao:AOX59_16365, bcir:C2I06_23870, vpn:A21D_03955, pam:PANA_1376